RNA processing > pre-mRNA splicing > U2-type-intron-specific major spliceosome > U2 small nuclear ribonucleoprotein particle (snRNP) > splicing factor 3B complex > component SF3B2
Solanum tuberosum, MapMan bin assignment (PLAZA 5.0)

Identifier: 16.2.1.2.4.2
Parent bin: RNA processing > pre-mRNA splicing > U2-type-intron-specific major spliceosome > U2 small nuclear ribonucleoprotein particle (snRNP) > splicing factor 3B complex

Genes assigned to this bin (2):
- LOC102604583 (splicing factor 3B subunit 2-like)
- LOC102603948 (splicing factor 3B subunit 2)
